A KEGG organism pathway
Organism: Parvimonas parva (Prokaryotes > Bacteria > other Bacillota > Parvimonas)
Genes are placed on KEGG's reference pathway by orthology. The organism may not use every step.
Only part of this genome's gene assignments is listed here.

[Reactions]
  Glycerone phosphate => D-Glyceraldehyde 3-phosphate. D-Glyceraldehyde 3-phosphate <=> Glycerone phosphate (R01015, EC 5.3.1.1). Catalysed by triosephosphate isomerase (TIM): tpiA (GAI15033_08320).

This pathway is Inositol phosphate metabolism - Parvimonas parva.
KEGG pathway ppag00562
Class: Metabolism > Carbohydrate metabolism
